Pathway: Glycerolipid metabolism - Natranaerofaba carboxydovora
KEGG pathway ncd00561
Organism: Natranaerofaba carboxydovora (Prokaryotes > Bacteria > Clostridia > Natranaerofaba)
Projected from a reference pathway through KEGG orthologs, so not all of it need apply to this organism.
Class: Metabolism > Lipid metabolism

[Reactions]
  1-Acyl-sn-glycerol 3-phosphate => Phosphatidate. Phosphatidate + CoA <=> 1-Acyl-sn-glycerol 3-phosphate + Acyl-CoA (R02241, EC 2.3.1.51). Catalysed by 1-acyl-sn-glycerol-3-phosphate acyltransferase: plsC (ACONDI_01463).
  Acyl phosphate + sn-Glycerol 3-phosphate => 1-Acyl-sn-glycerol 3-phosphate. Acyl phosphate + sn-Glycerol 3-phosphate <=> 1-Acyl-sn-glycerol 3-phosphate + Orthophosphate (R12241, EC 2.3.1.275). Catalysed by acyl phosphate:glycerol-3-phosphate acyltransferase: plsY (ACONDI_01453).
  Diglucosyldiacylglycerol => Glycerophosphoglycoglycerolipid. Phosphatidylglycerol + Diglucosyldiacylglycerol <=> 1,2-Diacyl-sn-glycerol + Glycerophosphoglycoglycerolipid (R05081, EC 2.7.8.20). Catalysed by lipoteichoic acid synthase: ltaS2 (ACONDI_01767).
  alpha-Kojibiosyldiacylglycerol => Glycerophosphoglycoglycerolipid. Phosphatidylglycerol + alpha-Kojibiosyldiacylglycerol <=> 1,2-Diacyl-sn-glycerol + Glycerophosphoglycoglycerolipid (R10849, EC 2.7.8.20). Catalysed by lipoteichoic acid synthase: ltaS2.
  Glycerol <=> Glycerone. Glycerol + NAD+ <=> Glycerone + NADH + H+ (R01034, EC 1.1.1.6). Catalysed by glycerol dehydrogenase: gldA (ACONDI_00253).
  D-Glycerate => 2-Phospho-D-glycerate. D-Glycerate + ATP <=> 2-Phospho-D-glycerate + ADP (R08572, EC 2.7.1.165). Catalysed by glycerate 2-kinase: garK (ACONDI_00260).
  3-Hydroxypropanal => Propane-1,3-diol. Propane-1,3-diol + NAD+ <=> 3-Hydroxypropanal + NADH + H+ (R03119, EC 1.1.1.202). Catalysed by 1,3-propanediol dehydrogenase: dhaT_2 (ACONDI_00205).
  Acyl-[acyl-carrier protein] => Acyl phosphate. Acyl-[acyl-carrier protein] + Orthophosphate <=> Acyl phosphate + Acyl-carrier protein (R12240, EC 2.3.1.274). Catalysed by phosphate acyltransferase: plsX (ACONDI_00874).
